Pathway: Galactose metabolism - Dyadobacter fanqingshengii
KEGG pathway dfq00052
Organism: Dyadobacter fanqingshengii (Prokaryotes > Bacteria > Bacteroidota > Dyadobacter)
Genes are placed on KEGG's reference pathway by orthology. The organism may not use every step.
Class: Metabolism > Carbohydrate metabolism

## UDP-Galf biosynthesis, UDP-Glc => UDP-Galf (module M01004, complete in this genome)
(1) UDP-glucose <=> UDP-alpha-D-galactose (R00291, EC 5.1.3.2). Catalysed by UDP-glucose 4-epimerase: galE (NFI81_24050).
(2) UDP-alpha-D-galactose <=> UDP-alpha-D-galactofuranose (R00505, EC 5.4.99.9). Catalysed by UDP-galactopyranose mutase: glf (NFI81_21780).

## Galactose degradation, Leloir pathway, galactose => alpha-D-glucose-1P (module M00632, partly present)
(1) D-Galactose <=> alpha-D-Galactose (R10619, EC 5.1.3.3). Catalysed by aldose 1-epimerase: NFI81_24395, NFI81_13205.
(2) alpha-D-Galactose => alpha-D-Galactose 1-phosphate. ATP + alpha-D-Galactose <=> ADP + alpha-D-Galactose 1-phosphate (R01092, EC 2.7.1.6). Catalysed by galactokinase: galK (NFI81_24400), NFI81_06990.
(3) alpha-D-Galactose 1-phosphate + UDP-glucose <=> UDP-alpha-D-galactose + D-Glucose 1-phosphate. Reaction R00955. No gene is listed for this step.
(4) UDP-alpha-D-galactose <=> UDP-glucose. Reaction R00291 (galE), as in step 1 of module M01004.

## Further reactions
* D-Galactonate => 2-Dehydro-3-deoxy-D-galactonate. D-Galactonate <=> 2-Dehydro-3-deoxy-D-galactonate + H2O (R03033, EC 4.2.1.6). Catalysed by galactonate dehydratase: dgoD (NFI81_01175), dgoD (NFI81_04475).
* 2-Dehydro-3-deoxy-D-galactonate => 2-Dehydro-3-deoxy-6-phospho-D-galactonate. ATP + 2-Dehydro-3-deoxy-D-galactonate <=> ADP + 2-Dehydro-3-deoxy-6-phospho-D-galactonate (R03387, EC 2.7.1.58). Catalysed by 2-dehydro-3-deoxygalactonokinase: NFI81_01195.
* D-Tagatose 6-phosphate <=> D-Tagatose 1,6-bisphosphate. D-Tagatose 6-phosphate + ATP <=> D-Tagatose 1,6-bisphosphate + ADP (R03236, EC 2.7.1.11). Catalysed by 6-phosphofructokinase 1: pfkA (NFI81_23025); 6-phosphofructokinase 2: NFI81_15490.
* D-Tagatose 1,6-bisphosphate <=> Glycerone phosphate + D-Glyceraldehyde 3-phosphate (R01069, EC 4.1.2.40). Catalysed by tagatose 1,6-diphosphate aldolase GatY/KbaY: NFI81_03735.
* D-Tagatose 6-phosphate <=> D-Tagatose 1,6-bisphosphate. CTP + D-Tagatose 6-phosphate <=> CDP + D-Tagatose 1,6-bisphosphate (R03237, EC 2.7.1.11). Catalysed by 6-phosphofructokinase 1: pfkA; 6-phosphofructokinase 2: NFI81_15490.
* D-Tagatose 6-phosphate <=> D-Tagatose 1,6-bisphosphate. UTP + D-Tagatose 6-phosphate <=> UDP + D-Tagatose 1,6-bisphosphate (R03238, EC 2.7.1.11). Catalysed by 6-phosphofructokinase 1: pfkA; 6-phosphofructokinase 2: NFI81_15490.
* D-Tagatose 6-phosphate <=> D-Tagatose 1,6-bisphosphate. ITP + D-Tagatose 6-phosphate <=> IDP + D-Tagatose 1,6-bisphosphate (R03239, EC 2.7.1.11). Catalysed by 6-phosphofructokinase 1: pfkA; 6-phosphofructokinase 2: NFI81_15490.
* Lactose => alpha-D-Glucose + D-Galactose. Lactose + H2O <=> alpha-D-Glucose + D-Galactose (R01678, EC 3.2.1.23). Catalysed by beta-galactosidase: NFI81_17750.
* alpha-D-Glucose <=> alpha-D-Glucose 6-phosphate. ATP + alpha-D-Glucose <=> ADP + alpha-D-Glucose 6-phosphate (R01786, EC 2.7.1.2). Catalysed by glucokinase: NFI81_03335, NFI81_18870.
* Galactan => D-Galactose. Galactan + H2O <=> D-Galactose + Galactan (R01105, EC 3.2.1.23). Catalysed by beta-galactosidase: NFI81_17750.
* alpha-D-Galactosyl-(1->3)-1D-myo-inositol <=> D-Galactose + myo-Inositol. alpha-D-Galactosyl-(1->3)-1D-myo-inositol + H2O <=> myo-Inositol + D-Galactose (R01194, EC 3.2.1.22). Catalysed by alpha-galactosidase: NFI81_02945.
* Raffinose => Sucrose. Raffinose + H2O <=> D-Galactose + Sucrose (R01103, EC 3.2.1.22). Catalysed by alpha-galactosidase: NFI81_02945.
* Sucrose => D-Glucose + D-Fructose. Sucrose + H2O <=> D-Fructose + D-Glucose (R00801, EC 3.2.1.20). Catalysed by alpha-glucosidase: NFI81_05485, NFI81_09895.
* Melibiose => D-Galactose + D-Glucose. Melibiose + H2O <=> D-Galactose + D-Glucose (R01101, EC 3.2.1.22). Catalysed by alpha-galactosidase: NFI81_02945.
* Stachyose => D-Galactose + Raffinose. Stachyose + H2O <=> Raffinose + D-Galactose (R03634, EC 3.2.1.22). Catalysed by alpha-galactosidase: NFI81_02945.
* D-Gal alpha 1->6D-Gal alpha 1->6D-Glucose => Melibiose + D-Galactose. D-Gal alpha 1->6D-Gal alpha 1->6D-Glucose + H2O <=> D-Galactose + Melibiose (R05549, EC 3.2.1.22). Catalysed by alpha-galactosidase: NFI81_02945.
* D-Glucose 1-phosphate <=> UDP-glucose. UTP + D-Glucose 1-phosphate <=> Diphosphate + UDP-glucose (R00289, EC 2.7.7.9). Catalysed by UTP--glucose-1-phosphate uridylyltransferase: galU (NFI81_15180).
* D-Glucose 1-phosphate <=> alpha-D-Glucose 6-phosphate (R00959, EC 5.4.2.2). Catalysed by phosphoglucomutase: NFI81_13685.
* 3-beta-D-Galactosyl-sn-glycerol <=> Glycerol + D-Galactose. 3-beta-D-Galactosyl-sn-glycerol + H2O <=> D-Galactose + Glycerol (R01104, EC 3.2.1.22). Catalysed by alpha-galactosidase: NFI81_02945.
* Epimelibiose <=> D-Mannose + D-Galactose. Epimelibiose + H2O <=> D-Mannose + D-Galactose (R01329, EC 3.2.1.22). Catalysed by alpha-galactosidase: NFI81_02945.
* Melibiitol <=> D-Sorbitol + D-Galactose. Melibiitol + H2O <=> D-Sorbitol + D-Galactose (R02926, EC 3.2.1.22). Catalysed by alpha-galactosidase: NFI81_02945.
* D-Galactosamine 6-phosphate => D-Tagatose 6-phosphate. D-Galactosamine 6-phosphate + H2O <=> D-Tagatose 6-phosphate + Ammonia (R08365, EC 3.5.99.-). Catalysed by D-galactosamine 6-phosphate deaminase/isomerase: NFI81_03725.

## Modules complete in this genome
* UDP-Galf biosynthesis, UDP-Glc => UDP-Galf (M01004)
